Organism: Actinobacillus suis ATCC 33415, genome GCF_000739435.1 (Gammaproteobacteria); 4 of 4 orthologous groups of one pathway present.

- FhaC, Two-partner (type Vb) secretion system  protein, HlyB/FhaC/ShlB/HecB family (COG2831): ASU1_RS06775 (WP_014992033.1, 584 aa), ASU1_RS07855 (WP_162859656.1, 549 aa)
- TamB, Autotransporter translocation and assembly protein TamB (COG2911): ASU1_RS04925 (WP_014991692.1, 1320 aa)
- Hia, Type Vc autotransporter adhesin, Ata/Hia family (COG5295): ASU1_RS06780 (WP_039195278.1, 4428 aa), ASU1_RS07200 (WP_231951970.1, 884 aa), ASU1_RS11575 (WP_039195665.1, 3370 aa), ASU1_RS11860 (WP_039195140.1, 2772 aa)
- EstA, Secreted esterase EstA, contains T5SS autotransporter beta-barrel domain (COG5571): ASU1_RS04200 (WP_039195723.1, 668 aa)

Pathway or system: Type V secretion system.
